Pathway: Vancomycin resistance - Roseovarius faecimaris
KEGG pathway rom01502
Organism: Roseovarius faecimaris (Prokaryotes > Bacteria > Alphaproteobacteria > Roseovarius)
Genes are placed on KEGG's reference pathway by orthology. The organism may not use every step.
Class: Human Diseases > Drug resistance: antimicrobial

[Genes]
  EI983_06525: D-alanine--D-alanine ligase [K01921; EC 6.3.2.4]
  alr (EI983_07095): alanine racemase [K01775; EC 5.1.1.1]
  murF (EI983_06440): UDP-N-acetylmuramoyl-tripeptide--D-alanyl-D-alanine ligase [K01929; EC 6.3.2.10]
  EI983_06445: phospho-N-acetylmuramoyl-pentapeptide-transferase [K01000; EC 2.7.8.13]
  murG (EI983_06490): undecaprenyldiphospho-muramoylpentapeptide beta-N-acetylglucosaminyltransferase [K02563; EC 2.4.1.227]
